UDP-alpha-D-glucuronate biosynthesis in Vanessa tameamea

Class: Nucleotide-sugar biosynthesis. Proteins placed by automatic annotation (unreviewed entries).

Sub-pathway: UDP-alpha-D-glucuronate from UDP-alpha-D-glucose
Step 1 of 1: UDP-glucose 6-dehydrogenase (EC 1.1.1.22). Genes: Sgl (A0A8B8IH72)
  UDP-alpha-D-glucose + 2 NAD(+) + H2O = UDP-alpha-D-glucuronate + 2 NADH + 3 H(+) [RHEA:23596]
